One subsystem of EMBL GEMs Polynucleobacter asymbioticus QLW P1DMWA 1, a genome-scale metabolic model of Polynucleobacter asymbioticus QLW P1DMWA 1: 6 reactions and 3 genes.
The model file names no subsystems; reactions are grouped by the subsystem or pathway that their identifiers have in BiGG, VMH, KEGG or MetaCyc, so a group may be only a fragment of its pathway.

reaction | equation | compartment | EC | gene rule | PMID
Agmatine deaminase | Agmatine + H2O => H+ + Ammonium + N-Carbamoylputrescine | cytosol | 3.5.3.12 | - | -
N-carbamoylputrescine amidohydrolase | 2 H+ + 2 H2O + N-Carbamoylputrescine => Bicarbonate + Ammonium + Putrescine | cytosol | - | WP_011903461.1 | -
Cyanate aminohydrolase | Cyanate + 3 H+ + Bicarbonate => 2 CO2 + Ammonium | cytosol | 4.2.1.104 | WP_011902835.1 | -
Ferredoxin-nitrate reductase | 2 H+ + Nitrate + 2 Reduced ferredoxin => H2O + Nitrite + 2 Oxidized ferredoxin | cytosol | 1.7.7.2 | WP_011902843.1 | -
Nitrate reductase (Menaquinol-8) (periplasm) | Menaquinol 8 [cytosol] + Nitrate [periplasm] => Menaquinone 8 [cytosol] + H2O [periplasm] + Nitrite [periplasm] | several | 1.7.99.4 | - | -
Nitrite Reductase (Menaquinole-8, periplasm) | 3 Menaquinol 8 [cytosol] + 2 H+ [periplasm] + Nitrite [periplasm] => 3 Menaquinone 8 [cytosol] + 2 H2O [periplasm] + Ammonium [periplasm] | several | - | - | -

Subsystem: Nitrogen metabolism